Organism: Cucumis sativus
Source: MapMan bin assignment (MapMan store resource 536)

Genes assigned to this bin (3):
- csav3_1g002970
- csav3_2g001260
- csav3_3g001070

MapMan bin: Cell division > meiotic recombination > DNA strand exchange > RPA presynaptic filament assembly factor complex > component RPA1
Identifier: 13.3.4.4.1
Parent bin: Cell division > meiotic recombination > DNA strand exchange > RPA presynaptic filament assembly factor complex
